Pentose phosphate pathway in Paracidovorax avenae ATCC 19860

Class: Carbohydrate degradation. Proteins placed by automatic annotation (unreviewed entries).

Sub-pathway: D-ribose 5-phosphate from D-ribulose 5-phosphate (non-oxidative stage)
Step 1 of 1: ribose-5-phosphate isomerase (EC 5.3.1.6). Genes: rpiA (Acav_2760, F0Q385)
  aldehydo-D-ribose 5-phosphate = D-ribulose 5-phosphate [RHEA:14657]

Sub-pathway: D-glyceraldehyde 3-phosphate and beta-D-fructose 6-phosphate from D-ribose 5-phosphate and D-xylulose 5-phosphate (non-oxidative stage)
Step 2 of 3: transaldolase (EC 2.2.1.2). Genes: tal (Acav_0900, F0Q9L6)
  D-sedoheptulose 7-phosphate + D-glyceraldehyde 3-phosphate = D-erythrose 4-phosphate + beta-D-fructose 6-phosphate [RHEA:17053]

Sub-pathway: D-ribulose 5-phosphate from D-glucose 6-phosphate (oxidative stage)
Step 1 of 3: glucose-6-phosphate dehydrogenase (NADP(+)) (EC 1.1.1.49); glucose-6-phosphate dehydrogenase [NAD(P)(+)] (EC 1.1.1.363). Genes: zwf (Acav_0899, F0Q9L5)
  D-glucose 6-phosphate + NADP(+) = 6-phospho-D-glucono-1,5-lactone + NADPH + H(+) [RHEA:15841]
